Organism: Digitaria exilis
Source: MapMan bin assignment (PLAZA 5.0)

Genes assigned to this bin (2):
- Dexi6A01G0001030
- Dexi6B01G0000800

MapMan bin: RNA processing > pre-mRNA splicing > U2-type-intron-specific major spliceosome > U2 small nuclear ribonucleoprotein particle (snRNP) > pre-mRNA splicing factor (SPF30)
Identifier: 16.2.1.2.6
Parent bin: RNA processing > pre-mRNA splicing > U2-type-intron-specific major spliceosome > U2 small nuclear ribonucleoprotein particle (snRNP)
